One subsystem of Gut microbiome atlas model msp_0718, a genome-scale metabolic model of unclassified Rhodospirillales (metagenomic species pangenome msp_0718): 3 reactions.
The model file names no subsystems; reactions are grouped by the subsystem or pathway that their identifiers have in BiGG, VMH, KEGG or MetaCyc, so a group may be only a fragment of its pathway.

1. L-Lysine 2,3-aminomutase, EC 5.4.3.2
   L-Lysine ⇌ L-beta-Lysine  (cytosol)

2. 4-Trimethylammoniobutanal:NAD+ 1-oxidoreductase, EC 1.2.1.3, 1.2.1.47
   H2O + NAD + 4-Trimethylammoniobutanal → NADH + 2 H+ + gamma-butyrobetaine  (cytosol)

3. 5,10-Methylenetetrahydrofolate:glycine hydroxymethyltransferase, EC 2.1.2.1, 4.1.2.-
   Glycine + 4-Trimethylammoniobutanal ⇌ 3-Hydroxy-N6,N6,N6-trimethyl-L-lysine  (cytosol)

Subsystem: Lysine degradation